Vesicle trafficking > endocytic trafficking > ESCRT-mediated sorting > ESCRT-III complex > component VPS24
Marchantia polymorpha, MapMan bin assignment (MapMan store resource 538)

Identifier: 22.3.1.3.4
Parent bin: Vesicle trafficking > endocytic trafficking > ESCRT-mediated sorting > ESCRT-III complex

Genes assigned to this bin (1):
- mapoly0195s0002
